Polypeptide chain elongation in Dysgonomonas mossii DSM 22836

Class: Protein biosynthesis. Proteins placed by automatic annotation (unreviewed entries).

Other members. Genes: efp (HMPREF9456_02005, F8X196)
